Organism: Halothiobacillus neapolitanus c2, genome GCF_000024765.1 (Gammaproteobacteria); 8 of 12 orthologous groups of one pathway present.

- RlmE, 23S rRNA U2552 (ribose-2'-O)-methylase RlmE/FtsJ (COG0293; EC 2.1.1.166): HNEAP_RS09810 (WP_012824825.1, 209 aa)
  uridine(2552) in 23S rRNA + S-adenosyl-L-methionine = 2'-O-methyluridine(2552) in 23S rRNA + S-adenosyl-L-homocysteine + H(+)
- RlmH, 23S rRNA pseudoU1915 N3-methylase RlmH (COG1576; EC 2.1.1.177): HNEAP_RS08655 (WP_012824594.1, 156 aa)
  pseudouridine(1915) in 23S rRNA + S-adenosyl-L-methionine = N(3)-methylpseudouridine(1915) in 23S rRNA + S-adenosyl-L-homocysteine + H(+)
- RlmJ, 23S rRNA A2030 N6-methylase RlmJ (COG2961; EC 2.1.1.266): HNEAP_RS00135 (WP_012822930.1, 312 aa)
  adenosine(2030) in 23S rRNA + S-adenosyl-L-methionine = N(6)-methyladenosine(2030) in 23S rRNA + S-adenosyl-L-homocysteine + H(+)
- RlmK, 23S rRNA G2069 N7-methylase RlmK or C1962 C5-methylase RlmI (COG1092; EC 2.1.1.264): HNEAP_RS04920 (WP_012823853.1, 751 aa)
  guanosine(2069) in 23S rRNA + S-adenosyl-L-methionine = N(2)-methylguanosine(2069) in 23S rRNA + S-adenosyl-L-homocysteine + H(+)
- RlmL, 23S rRNA G2445 N2-methylase RlmL (COG0116; EC 2.1.1.173): HNEAP_RS04920 (WP_012823853.1, 751 aa)
  guanosine(2445) in 23S rRNA + S-adenosyl-L-methionine = N(2)-methylguanosine(2445) in 23S rRNA + S-adenosyl-L-homocysteine + H(+)
- RlmN, 23S rRNA A2503 and tRNA A37 adenine C2-methylase RlmN (COG0820; EC 2.1.1.192): HNEAP_RS10925 (WP_243726350.1, 389 aa)
  (1) adenosine(2503) in 23S rRNA + 2 reduced [2Fe-2S]-[ferredoxin] + 2 S-adenosyl-L-methionine = 2-methyladenosine(2503) in 23S rRNA + 5'-deoxyadenosine + L-methionine + 2 oxidized [2Fe-2S]-[ferredoxin] + S-adenosyl-L-homocysteine. (2) adenosine(37) in tRNA + 2 reduced [2Fe-2S]-[ferredoxin] + 2 S-adenosyl-L-methionine = 2-methyladenosine(37) in tRNA + 5'-deoxyadenosine + L-methionine + 2 oxidized [2Fe-2S]-[ferredoxin] + S-adenosyl-L-homocysteine
- RlhA, 23S rRNA C2501 and tRNA U34 5'-hydroxylation protein RlhA/YrrN/YrrO (COG0826): HNEAP_RS04460 (WP_012823761.1, 652 aa), HNEAP_RS06195 (WP_012824102.1, 469 aa)
- RluA, 23S rRNA- or tRNA-specific pseudouridine synthase RluA (COG0564; EC 5.4.99.28;EC 5.4.99.29): HNEAP_RS08745 (WP_012824613.1, 346 aa), HNEAP_RS10130 (WP_012824887.1, 340 aa), HNEAP_RS10710 (WP_012824997.1, 222 aa)
  uridine(32) in tRNA = pseudouridine(32) in tRNA; uridine(746) in 23S rRNA = pseudouridine(746) in 23S rRNA
Not found in this genome: RlmF (COG3129), RlmM (COG2933), MrnC (COG1939), YhaM (COG3481)

Pathway or system: 23S rRNA modification.
